One subsystem of EMBL GEMs Imhoffiella purpurea AK35, a genome-scale metabolic model of Imhoffiella purpurea AK35: 4 reactions and 4 genes.
The model file names no subsystems; reactions are grouped by the subsystem or pathway that their identifiers have in BiGG, VMH, KEGG or MetaCyc, so a group may be only a fragment of its pathway.

1. MDH4, EC 1.1.99.16
   L-Malate + Menaquinone 6 -> Oxaloacetate + Menaquinol 6  (cytosol)
   Genes: WP_043748096.1

2. Pyruvate carboxylase, EC 6.4.1.1
   ATP + Bicarbonate + Pyruvate -> ADP + H+ + Oxaloacetate + Phosphate  (cytosol)
   Genes: WP_043753162.1

3. Pyruvate dehydrogenase (dihydrolipoamide dehydrogenase) reversible, EC 1.8.1.4
   Nicotinamide adenine dinucleotide + Dihydrolipoamide -> H+ + Nicotinamide adenine dinucleotide - reduced + Lipoamide  (cytosol)
   Genes: WP_043756048.1

4. Oxoglutarate dehydrogenase (lipoamide), EC 1.2.4.2
   2-Oxoglutarate + H+ + Lipoamide <-> CO2 + S Succinyldihydrolipoamide  (cytosol)
   Genes: WP_043748415.1

Subsystem: TCA cycle